Pathway: RNA polymerase - Xylanimonas cellulosilytica
KEGG pathway xce03020
Organism: Xylanimonas cellulosilytica (Prokaryotes > Bacteria > Actinomycetota > Xylanimonas)
Derived from the reference map by orthology, which does not show that the pathway is active here.
Class: Genetic Information Processing > Transcription

Genes
  Xcel_0620: DNA-directed RNA polymerase, beta subunit [K03043; EC 2.7.7.6]
  Xcel_0621: DNA-directed RNA polymerase, beta' subunit [K03046; EC 2.7.7.6]
  Xcel_0654: DNA-directed RNA polymerase, alpha subunit [K03040; EC 2.7.7.6]
  Xcel_1716: DNA-directed RNA polymerase, omega subunit [K03060; EC 2.7.7.6]
